Cysteine and methionine metabolism - Nostocoides sp. HKS02
KEGG pathway teh00270
Organism: Nostocoides sp. HKS02 (Prokaryotes > Bacteria > Actinomycetota > Nostocoides)
Projected from a reference pathway through KEGG orthologs, so not all of it need apply to this organism.
Class: Metabolism > Amino acid metabolism

Cysteine and methionine are sulfur-containing amino acids. Cysteine is synthesized from serine through different pathways in different organism groups. In bacteria and plants, cysteine is converted from serine (via acetylserine) by transfer of hydrogen sulfide. In animals, methionine-derived homocysteine is used as sulfur source and its condensation product with serine (cystathionine) is converted to cysteine. Cysteine is metabolized to pyruvate in multiple routes. Methionine is an essential amino acid, which animals cannot synthesize. In bacteria and plants, methionine is synthesized from aspartate. S-Adenosylmethionine (SAM), synthesized from methionine and ATP, is a methyl group donor in many important transfer reactions including DNA methylation for regulation of gene expression. SAM may also be used to regenerate methionine in the methionine salvage pathway.

## Cysteine biosynthesis, serine => cysteine (module M00021, complete in this genome)
Step 1: L-Serine <=> O-Acetyl-L-serine. L-Serine + Acetyl-CoA <=> O-Acetyl-L-serine + CoA (R00586, EC 2.3.1.30). Catalysed by serine O-acetyltransferase: cysE (GKE56_12295).
Step 2: O-Acetyl-L-serine + Hydrogen sulfide => L-Cysteine. O-Acetyl-L-serine + Hydrogen sulfide <=> L-Cysteine + Acetate (R00897, EC 2.5.1.47). Catalysed by cysteine synthase: GKE56_08350, cysK (GKE56_12300).

## Methionine biosynthesis, aspartate => homoserine => methionine (module M00017, partly present)
Step 1: L-Aspartate => 4-Phospho-L-aspartate. ATP + L-Aspartate <=> ADP + 4-Phospho-L-aspartate (R00480, EC 2.7.2.4). Catalysed by aspartate kinase: GKE56_11860.
Step 2: 4-Phospho-L-aspartate => L-Aspartate 4-semialdehyde. L-Aspartate 4-semialdehyde + Orthophosphate + NADP+ <=> 4-Phospho-L-aspartate + NADPH + H+ (R02291, EC 1.2.1.11). Catalysed by aspartate-semialdehyde dehydrogenase: GKE56_02640, GKE56_11855.
Step 3: L-Aspartate 4-semialdehyde <=> L-Homoserine. L-Homoserine + NAD+ <=> L-Aspartate 4-semialdehyde + NADH + H+ (R01773, EC 1.1.1.3). Catalysed by homoserine dehydrogenase: GKE56_08590. Alternatively: L-Homoserine + NADP+ <=> L-Aspartate 4-semialdehyde + NADPH + H+ (R01775, EC 1.1.1.3). Catalysed by homoserine dehydrogenase: GKE56_08590.
Step 4: L-Homoserine <=> O-Succinyl-L-homoserine. Succinyl-CoA + L-Homoserine <=> CoA + O-Succinyl-L-homoserine (R01777, EC 2.3.1.46). Catalysed by homoserine O-acetyltransferase/O-succinyltransferase: GKE56_06880.
Step 5: O-Succinyl-L-homoserine => L-Cystathionine. O-Succinyl-L-homoserine + L-Cysteine <=> L-Cystathionine + Succinate (R03260, EC 2.5.1.48). Catalysed by cystathionine gamma-synthase: GKE56_08180.
Step 6: From the product of step 3: L-Homoserine => O-Phospho-L-homoserine. ATP + L-Homoserine <=> ADP + O-Phospho-L-homoserine (R01771, EC 2.7.1.39). Catalysed by homoserine kinase: GKE56_08580.
Step 7: O-Phospho-L-homoserine => L-Cystathionine. Reaction R13363. No gene is listed for this step.
Step 8: L-Cystathionine => L-Homocysteine. Reaction R01286. No gene is listed for this step.
Step 9: L-Homocysteine => L-Methionine. 5-Methyltetrahydrofolate + L-Homocysteine <=> Tetrahydrofolate + L-Methionine (R00946, EC 2.1.1.13). Catalysed by 5-methyltetrahydrofolate--homocysteine methyltransferase: metH (GKE56_04610).

## Methionine degradation (module M00035, partly present)
Step 1: L-Methionine => S-Adenosyl-L-methionine. Orthophosphate + Diphosphate + S-Adenosyl-L-methionine <=> ATP + L-Methionine + H2O (R00177, EC 2.5.1.6). Catalysed by S-adenosylmethionine synthetase: GKE56_03505.
Step 2: S-Adenosyl-L-methionine => S-Adenosyl-L-homocysteine. Reaction R04858. No gene is listed for this step.
Step 3: S-Adenosyl-L-homocysteine => L-Homocysteine. S-Adenosyl-L-homocysteine + H2O <=> Adenosine + L-Homocysteine (R00192, EC 3.13.2.1). Catalysed by adenosylhomocysteinase: GKE56_00875.
Step 4: L-Serine + L-Homocysteine => L-Cystathionine. L-Serine + L-Homocysteine <=> L-Cystathionine + H2O (R01290, EC 4.2.1.22). Catalysed by cystathionine beta-synthase: GKE56_16185.

## Further reactions
- 5'-Methylthioadenosine => S-Methyl-5-thio-D-ribose 1-phosphate. 5'-Methylthioadenosine + Orthophosphate <=> Adenine + S-Methyl-5-thio-D-ribose 1-phosphate (R01402, EC 2.4.2.28). Catalysed by 5'-methylthioadenosine phosphorylase: GKE56_15600; purine-nucleoside/S-methyl-5'-thioadenosine phosphorylase / adenosine deaminase: pgeF (GKE56_06775).
- L-Homoserine => O-Acetyl-L-homoserine. Acetyl-CoA + L-Homoserine <=> CoA + O-Acetyl-L-homoserine (R01776, EC 2.3.1.31). Catalysed by homoserine O-acetyltransferase/O-succinyltransferase: GKE56_06880.
- O-Acetyl-L-homoserine => L-Homocysteine. O-Acetyl-L-homoserine + Thiosulfate + Thioredoxin + H+ <=> L-Homocysteine + Sulfite + Thioredoxin disulfide + Acetate (R02026). Catalysed by cystathionine gamma-synthase: GKE56_08180.
- O-Acetyl-L-homoserine => L-Cystathionine. O-Acetyl-L-homoserine + L-Cysteine <=> L-Cystathionine + Acetate (R03217, EC 2.5.1.48). Catalysed by cystathionine gamma-synthase: GKE56_08180.
- O-Succinyl-L-homoserine => 2-Oxobutanoate. O-Succinyl-L-homoserine + H2O <=> 2-Oxobutanoate + Succinate + Ammonia (R00999, EC 2.5.1.48). Catalysed by cystathionine gamma-synthase: GKE56_08180.
- 2-Oxobutanoate <=> (S)-2-Aminobutanoate. (S)-2-Aminobutanoate + 2-Oxoglutarate <=> 2-Oxobutanoate + L-Glutamate (R10991, EC 2.6.1.42). Catalysed by branched-chain amino acid aminotransferase: GKE56_08295, GKE56_05310.
- O-Succinyl-L-homoserine => L-Homocysteine. O-Succinyl-L-homoserine + Hydrogen sulfide <=> L-Homocysteine + Succinate (R01288, EC 2.5.1.48, 2.5.1.-). Catalysed by cystathionine gamma-synthase: GKE56_08180; O-succinylhomoserine sulfhydrylase: GKE56_02935.
- Mercaptopyruvate => Pyruvate. Mercaptopyruvate + Thioredoxin <=> Hydrogen sulfide + Pyruvate + Thioredoxin disulfide (R03105, EC 2.8.1.2). Catalysed by thiosulfate/3-mercaptopyruvate sulfurtransferase: GKE56_06900, GKE56_02740.
- L-Cysteate => HSO3- + Pyruvate. L-Cysteate + H2O <=> Pyruvate + HSO3- + Ammonia (R07634, EC 4.4.1.25). Catalysed by L-cysteate sulfo-lyase: GKE56_14010.
- 3-Phosphonooxypyruvate <=> 3-Phospho-D-glycerate. 3-Phospho-D-glycerate + NAD+ <=> 3-Phosphonooxypyruvate + NADH + H+ (R01513, EC 1.1.1.95). Catalysed by D-3-phosphoglycerate dehydrogenase / 2-oxoglutarate reductase: GKE56_08305.
- O-Phospho-L-serine => L-Cysteine. O-Phospho-L-serine + Hydrogen sulfide <=> L-Cysteine + Orthophosphate (R07274, EC 2.5.1.47). Catalysed by cysteine synthase: GKE56_08350, cysK.
- 1-Aminocyclopropane-1-carboxylate => 2-Oxobutanoate. 1-Aminocyclopropane-1-carboxylate + H2O <=> 2-Oxobutanoate + Ammonia (R00997, EC 3.5.99.7). Catalysed by 1-aminocyclopropane-1-carboxylate deaminase: GKE56_02650.
- (2R)-3-Sulfolactate <=> 3-Sulfopyruvate. (2R)-3-Sulfolactate + NAD+ <=> 3-Sulfopyruvate + NADH + H+ (R07136, EC 1.1.1.37). Catalysed by malate dehydrogenase: GKE56_00190.
- D-Cysteate + H2O <=> Pyruvate + HSO3- + Ammonia (R13759). Catalysed by L-cysteate sulfo-lyase: GKE56_14010.

## Modules complete in this genome
- Cysteine biosynthesis, serine => cysteine (M00021)
